Alpha-ribazole biosynthesis in Pilimelia anulata

Class: Nucleoside biosynthesis. Proteins placed by automatic annotation (unreviewed entries).

Sub-pathway: alpha-ribazole from 5,6-dimethylbenzimidazole
Step 1 of 2: nicotinate-nucleotide--dimethylbenzimidazole phosphoribosyltransferase (EC 2.4.2.21). Genes: cobT (GCM10010123_24290, A0A8J3B7G7)
  5,6-dimethylbenzimidazole + nicotinate beta-D-ribonucleotide = alpha-ribazole 5'-phosphate + nicotinate + H(+) [RHEA:11196]
